Cellulose degradation in Lophium mytilinum

Class: Glycan metabolism. Proteins placed by automatic annotation (unreviewed entries).

Other members. Genes: BU16DRAFT_542265 (A0A6A6QIW2), BU16DRAFT_540047 (A0A6A6QRK8), BU16DRAFT_461709 (A0A6A6QS88), BU16DRAFT_536366 (A0A6A6R325), BU16DRAFT_522002 (A0A6A6R933), BU16DRAFT_474887 (A0A6A6RCI0)
